Pathway: Riboflavin metabolism - Halotalea alkalilenta
KEGG pathway haa00740
Organism: Halotalea alkalilenta (Prokaryotes > Bacteria > other Gammaproteobacteria > Halotalea)
The steps and any description are KEGG's general ones. This genome's genes are matched to them by orthology.
Only part of this genome's gene assignments is listed here.
Class: Metabolism > Metabolism of cofactors and vitamins

Riboflavin biosynthesis, plants and bacteria, GTP => riboflavin/FMN/FAD (module M00125, complete in this genome):
Step 1: GTP => 2,5-Diamino-6-(5-phospho-D-ribosylamino)pyrimidin-4(3H)-one. GTP + 4 H2O <=> Formate + 2,5-Diamino-6-(5-phospho-D-ribosylamino)pyrimidin-4(3H)-one + 2 Orthophosphate (R00425, EC 3.5.4.25). Catalysed by 3,4-dihydroxy 2-butanone 4-phosphate synthase / GTP cyclohydrolase II: A5892_16805.
Step 2: 2,5-Diamino-6-(5-phospho-D-ribosylamino)pyrimidin-4(3H)-one => 5-Amino-6-(5'-phosphoribosylamino)uracil. 2,5-Diamino-6-(5-phospho-D-ribosylamino)pyrimidin-4(3H)-one + H2O <=> 5-Amino-6-(5'-phosphoribosylamino)uracil + Ammonia (R03459, EC 3.5.4.26). Catalysed by diaminohydroxyphosphoribosylaminopyrimidine deaminase / 5-amino-6-(5-phosphoribosylamino)uracil reductase: A5892_16810.
Step 3: 5-Amino-6-(5'-phosphoribosylamino)uracil => 5-Amino-6-(5'-phospho-D-ribitylamino)uracil. 5-Amino-6-(5'-phospho-D-ribitylamino)uracil + NADP+ <=> 5-Amino-6-(5'-phosphoribosylamino)uracil + NADPH + H+ (R03458, EC 1.1.1.193). Catalysed by diaminohydroxyphosphoribosylaminopyrimidine deaminase / 5-amino-6-(5-phosphoribosylamino)uracil reductase: A5892_16810.
Step 4: 5-Amino-6-(5'-phospho-D-ribitylamino)uracil => 5-Amino-6-(1-D-ribitylamino)uracil. 5-Amino-6-(5'-phospho-D-ribitylamino)uracil + H2O <=> 5-Amino-6-(1-D-ribitylamino)uracil + Orthophosphate (R07280, EC 3.1.3.104). Catalysed by FMN hydrolase / 5-amino-6-(5-phospho-D-ribitylamino)uracil phosphatase: A5892_04155.
Step 5: New starting compound: D-Ribulose 5-phosphate => L-3,4-Dihydroxybutan-2-one 4-phosphate. D-Ribulose 5-phosphate <=> L-3,4-Dihydroxybutan-2-one 4-phosphate + Formate (R07281, EC 4.1.99.12). Catalysed by 3,4-dihydroxy 2-butanone 4-phosphate synthase / GTP cyclohydrolase II: A5892_16805.
Step 6: 5-Amino-6-(1-D-ribitylamino)uracil + L-3,4-Dihydroxybutan-2-one 4-phosphate => 6,7-Dimethyl-8-(D-ribityl)lumazine. 5-Amino-6-(1-D-ribitylamino)uracil + L-3,4-Dihydroxybutan-2-one 4-phosphate <=> 6,7-Dimethyl-8-(D-ribityl)lumazine + 2 H2O + Orthophosphate (R04457, EC 2.5.1.78). Catalysed by 6,7-dimethyl-8-ribityllumazine synthase: A5892_16800, A5892_17835.
Step 7: 6,7-Dimethyl-8-(D-ribityl)lumazine => Riboflavin. 2 6,7-Dimethyl-8-(D-ribityl)lumazine <=> Riboflavin + 5-Amino-6-(1-D-ribitylamino)uracil (R00066, EC 2.5.1.9). Catalysed by riboflavin synthase: A5892_09370.
Step 8: Riboflavin => FMN. ATP + Riboflavin <=> ADP + FMN (R00549, EC 2.7.1.26). Catalysed by riboflavin kinase / FMN adenylyltransferase: A5892_19155.
Step 9: FMN => FAD. ATP + FMN <=> Diphosphate + FAD (R00161, EC 2.7.7.2). Catalysed by riboflavin kinase / FMN adenylyltransferase: A5892_19155.

Further reactions:
- FMN => Riboflavin. FMN + H2O <=> Riboflavin + Orthophosphate (R00548, EC 3.1.3.102). Catalysed by FMN hydrolase / 5-amino-6-(5-phospho-D-ribitylamino)uracil phosphatase: A5892_04155.
- FMN => Reduced FMN. Reduced FMN + NAD+ <=> FMN + NADH + H+ (R05705, EC 1.5.1.36). Catalysed by flavin-dependent trigonelline monooxygenase, reductase component: A5892_15955.
- Reduced FMN => Dimethylbenzimidazole. Reduced FMN + Oxygen <=> Dimethylbenzimidazole + D-Erythrose 4-phosphate + H2O (R09083, EC 1.13.11.79). Catalysed by 5,6-dimethylbenzimidazole synthase: A5892_11705.
- Dimethylallyl phosphate + Reduced FMN => Prenylated FMNH2. Dimethylallyl phosphate + Reduced FMN <=> Prenylated FMNH2 + Orthophosphate (R11225, EC 2.5.1.129). Catalysed by flavin prenyltransferase: A5892_09570.
- FMN => Reduced FMN. Reduced FMN + NADP+ <=> FMN + NADPH + H+ (R05706, EC 1.5.1.38). Catalysed by FMN reductase: A5892_17745.
- FAD => FADH2. FADH2 + NAD+ <=> FAD + NADH + H+ (R09748, EC 1.5.1.36). Catalysed by flavin-dependent trigonelline monooxygenase, reductase component: A5892_15955.
- Dimethylallyl diphosphate => Dimethylallyl phosphate. Dimethylallyl diphosphate + H2O <=> Dimethylallyl phosphate + Orthophosphate (R12896, EC 3.6.1.-). Catalysed by ADP-ribose diphosphatase: nudF (A5892_07390).

Modules complete in this genome:
- Riboflavin biosynthesis, plants and bacteria, GTP => riboflavin/FMN/FAD (M00125)
